MapMan bin: Cell cycle organisation > DNA replication > telomere replication > telomerase ribonucleoprotein complex > reverse transcriptase protein component TERT
Species: Amborella trichopoda
Database: MapMan bin assignment (PLAZA 5.0)
Identifier: 13.2.5.1.1
Parent bin: Cell cycle organisation > DNA replication > telomere replication > telomerase ribonucleoprotein complex

Genes assigned to this bin (1):
- ATR0681G222
